Organism: Haloprofundus marisrubri. Proteins placed by automatic annotation (unreviewed entries).

Sub-pathway: menaquinol from 1,4-dihydroxy-2-naphthoate
Step 1 of 2: 1,4-dihydroxy-2-naphthoate polyprenyltransferase (EC 2.5.1.74). Genes: menA (AUR64_11755, A0A0W1RA75)
  an all-trans-polyprenyl diphosphate + 1,4-dihydroxy-2-naphthoate + H(+) = a 2-demethylmenaquinol + CO2 + diphosphate [RHEA:26478]

Not placed at a step:
Member: o-succinylbenzoate synthase (EC 4.2.1.113). Genes: menC (AUR64_11760, A0A0W1R9Y4)
  (1R,6R)-6-hydroxy-2-succinyl-cyclohexa-2,4-diene-1-carboxylate = 2-succinylbenzoate + H2O [RHEA:10196]
Member: 2-succinyl-5-enolpyruvyl-6-hydroxy-3-cyclohexene-1-carboxylic-acid synthase (EC 2.2.1.9). Genes: menD (AUR64_11720, A0A0W1R9F1)
  isochorismate + 2-oxoglutarate + H(+) = 5-enolpyruvoyl-6-hydroxy-2-succinyl-cyclohex-3-ene-1-carboxylate + CO2 [RHEA:25593]
Member: 1,4-dihydroxy-2-naphthoyl-CoA synthase (EC 4.1.3.36). Genes: menB (AUR64_11735, A0A0W1RA45)
  2-succinylbenzoyl-CoA + H(+) = 1,4-dihydroxy-2-naphthoyl-CoA + H2O [RHEA:26562]

Pathway: menaquinone biosynthesis (quinol/quinone metabolism) in Haloprofundus marisrubri.
